SRR22360836_bin.4 (ParkinsonLab/Chicken_microbiome): muropeptide degradation
Organism: Massilicoli timonensis
12 reactions and 1 gene.
The model file names no subsystems; reactions are grouped by the subsystem or pathway that their identifiers have in BiGG, VMH, KEGG or MetaCyc, so a group may be only a fragment of its pathway.

1. L-cysteinylglycine dipeptidase, EC 3.4.13.18
   H2O + Cys-Gly => Glycine + L-Cysteine  (cytosol)
   Genes: k141_21362_1879_503

2. Nalpha-(beta-alanyl)-L-histidine hydrolase, EC 3.4.13.18
   H2O + Carnosine <=> beta-Alanine + L-Histidine  (cytosol)
   Genes: k141_21362_1879_503

3. alpha-Aminobutyryl histidine hydrolase, EC 3.4.13.18
   H2O + Homocarnosine <=> L-Histidine + GABA  (cytosol)
   Genes: k141_21362_1879_503

4. L-alanyl-gamma-L-glutamate peptidase, EC 3.4.13.18
   H2O + L-alanine-L-glutamate <=> L-Alanine + L-Glutamate  (cytosol)
   Genes: k141_21362_1879_503

5. aminopeptidase, EC 3.4.13.18
   H2O + ala-L-asp-L => L-Alanine + L-Aspartate  (cytosol)
   Genes: k141_21362_1879_503

6. aminopeptidase, EC 3.4.13.18
   H2O + Gly-Met => L-Methionine + Glycine  (cytosol)
   Genes: k141_21362_1879_503

7. aminopeptidase, EC 3.4.13.18
   H2O + gly-asp-L => L-Aspartate + Glycine  (cytosol)
   Genes: k141_21362_1879_503

8. aminopeptidase, EC 3.4.13.18
   H2O + Ala-Gln => L-Alanine + L-Glutamine  (cytosol)
   Genes: k141_21362_1879_503

9. aminopeptidase, EC 3.4.13.18
   H2O + L-alanylglycine => L-Alanine + Glycine  (cytosol)
   Genes: k141_21362_1879_503

10. aminopeptidase, EC 3.4.13.18
   H2O + Ala-His => L-Alanine + L-Histidine  (cytosol)
   Genes: k141_21362_1879_503

11. aminopeptidase, EC 3.4.13.18
   H2O + Ala-Leu => L-Alanine + L-Leucine  (cytosol)
   Genes: k141_21362_1879_503

12. aminopeptidase, EC 3.4.13.18
   H2O + Gly-Gln => Glycine + L-Glutamine  (cytosol)
   Genes: k141_21362_1879_503